Glutathione metabolism - Puccinia triticina (wheat leaf rust)
KEGG pathway ptrc00480
Organism: Puccinia triticina (wheat leaf rust) (Eukaryotes > Fungi > Basidiomycetes > Pucciniomycetes)
The steps and any description are KEGG's general ones. This genome's genes are matched to them by orthology.
Class: Metabolism > Metabolism of other amino acids

[Glutathione biosynthesis, glutamate => glutathione (module M00118, partly present)]
(1) L-Glutamate => gamma-L-Glutamyl-L-cysteine. ATP + L-Glutamate + L-Cysteine <=> ADP + Orthophosphate + gamma-L-Glutamyl-L-cysteine (R00894, EC 6.3.2.2). Catalysed by glutamate---cysteine ligase catalytic subunit: PtA15_12A5.
(2) gamma-L-Glutamyl-L-cysteine => Glutathione. ATP + gamma-L-Glutamyl-L-cysteine + Glycine <=> ADP + Orthophosphate + Glutathione (R00497, EC 6.3.2.3). Catalysed by glutathione synthase: PtA15_8A465.

[Further reactions]
5-Oxoproline => L-Glutamate. ATP + 5-Oxoproline + 2 H2O <=> ADP + Orthophosphate + L-Glutamate (R00251, EC 3.5.2.9). Catalysed by 5-oxoprolinase (ATP-hydrolysing): PtA15_7A434.
NADPH + Glutathione disulfide => NADP+ + Glutathione. 2 Glutathione + NADP+ <=> Glutathione disulfide + NADPH + H+ (R00115, EC 1.8.1.7). Catalysed by glutathione reductase (NADPH): PtA15_2A10.
Glutathione => Cys-Gly + L-Glutamate. Glutathione + H2O <=> Cys-Gly + L-Glutamate (R00494, EC 3.4.19.13). Catalysed by gamma-glutamyltranspeptidase / glutathione hydrolase / leukotriene-C4 hydrolase: PtA15_2A31, PtA15_2A32.
Cys-Gly => Glycine + L-Cysteine. Cys-Gly + H2O <=> L-Cysteine + Glycine (R00899, EC 3.4.11.1). Catalysed by cytosol aminopeptidase: PtA15_2A402.
Glutathione + L-Amino acid => (5-L-Glutamyl)-L-amino acid + Cys-Gly. Glutathione + L-Amino acid <=> Cys-Gly + (5-L-Glutamyl)-L-amino acid (R01262, EC 2.3.2.2). Catalysed by gamma-glutamyltranspeptidase / glutathione hydrolase / leukotriene-C4 hydrolase: PtA15_2A31, PtA15_2A32.
RX + Glutathione => R-S-Glutathione. RX + Glutathione <=> Halide + R-S-Glutathione (R03522, EC 2.5.1.18). Catalysed by glutathione S-transferase: PtA15_11A487, PtA15_6A15; prostaglandin-H2 D-isomerase / glutathione transferase: PtA15_3A867, PtA15_4A30, PtA15_4A38, PtA15_6A16.
R-S-Glutathione => R-S-Cysteinylglycine + L-Glutamate. R-S-Glutathione + H2O <=> R-S-Cysteinylglycine + L-Glutamate (R03916, EC 2.3.2.2). Catalysed by gamma-glutamyltranspeptidase / glutathione hydrolase / leukotriene-C4 hydrolase: PtA15_2A31, PtA15_2A32.
R-S-Cysteinylglycine => S-Substituted L-cysteine + Glycine. R-S-Cysteinylglycine + H2O <=> S-Substituted L-cysteine + Glycine (R04951, EC 3.4.11.1). Catalysed by cytosol aminopeptidase: PtA15_2A402.
Glutathione <=> Cys-Gly + 5-Oxoproline (R11861, EC 4.3.2.7). Catalysed by glutathione-specific gamma-glutamylcyclotransferase: PtA15_15A347.
Glutathione => Glutathione disulfide. 2 Glutathione + ROOH <=> Glutathione disulfide + H2O + ROH (R12578, EC 1.11.1.27). Catalysed by glutaredoxin/glutathione-dependent peroxiredoxin: PtA15_18A307.
Tryparedoxin => Tryparedoxin disulfide. 2'-Deoxyribonucleoside diphosphate + Tryparedoxin disulfide + H2O <=> Ribonucleoside diphosphate + Tryparedoxin (R08363, EC 1.17.4.1). Catalysed by ribonucleoside-diphosphate reductase subunit M1: PtA15_6A39; ribonucleoside-diphosphate reductase subunit M2: PtA15_9A55.
Trypanothione => Trypanothione disulfide. 2'-Deoxyribonucleoside diphosphate + Trypanothione disulfide + H2O <=> Ribonucleoside diphosphate + Trypanothione (R08364, EC 1.17.4.1). Catalysed by ribonucleoside-diphosphate reductase subunit M1: PtA15_6A39; ribonucleoside-diphosphate reductase subunit M2: PtA15_9A55.
NADP+ => NADPH. Isocitrate + NADP+ <=> 2-Oxoglutarate + CO2 + NADPH + H+ (R00267, EC 1.1.1.42). Catalysed by isocitrate dehydrogenase: PtA15_6A287.
NADP+ => NADPH. 6-Phospho-D-gluconate + NADP+ <=> D-Ribulose 5-phosphate + CO2 + NADPH + H+ (R01528, EC 1.1.1.44). Catalysed by 6-phosphogluconate dehydrogenase: PtA15_7A692, PtA15_9A595.
NADP+ => NADPH. beta-D-Glucose 6-phosphate + NADP+ <=> D-Glucono-1,5-lactone 6-phosphate + NADPH + H+ (R02736, EC 1.1.1.363, 1.1.1.49). Catalysed by glucose-6-phosphate 1-dehydrogenase: PtA15_5A471.
L-Ornithine => Putrescine. L-Ornithine <=> Putrescine + CO2 (R00670, EC 4.1.1.17). Catalysed by ornithine decarboxylase: PtA15_9A483.
Putrescine => Spermidine. S-Adenosylmethioninamine + Putrescine <=> 5'-Methylthioadenosine + Spermidine (R01920, EC 2.5.1.16). Catalysed by spermidine synthase / saccharopine dehydrogenase (NADP+, L-glutamate-forming): PtA15_5A90.
Cadaverine => Aminopropylcadaverine. S-Adenosylmethioninamine + Cadaverine <=> 5'-Methylthioadenosine + Aminopropylcadaverine (R08359, EC 2.5.1.16). Catalysed by spermidine synthase / saccharopine dehydrogenase (NADP+, L-glutamate-forming): PtA15_5A90.
